# NTRK2
Organism: Ovis aries

Ligands in cell-cell communication lists:
BDNF: listed by ConnectomeDB2025; inferred from the human pair; PMID 7644540, 7679912, 9312147
NTF3: listed by ConnectomeDB2025; inferred from the human pair; PMID 8621424
NTF4: listed by ConnectomeDB2025; inferred from the human pair; PMID 11855816, 7679912